GMP biosynthesis in Phyllobacterium phragmitis

Class: Purine metabolism. Proteins placed by automatic annotation (unreviewed entries).

Sub-pathway: GMP from XMP (L-Gln route)
Step 1 of 1: GMP synthase (glutamine-hydrolyzing) (EC 6.3.5.2). Genes: guaA (C5748_12355, A0A2S9IR60)
  XMP + L-glutamine + ATP + H2O = GMP + L-glutamate + AMP + diphosphate + 2 H(+) [RHEA:11680]
